Organism: Vidua macroura. Proteins placed by automatic annotation (unreviewed entries).

Sub-pathway: pyridoxine 5'-phosphate from D-erythrose 4-phosphate
Step 3 of 5: phosphoserine transaminase (EC 2.6.1.52). Genes: Psat1 (VIDMAC_R12550, A0A852E739)
  O-phospho-L-serine + 2-oxoglutarate = 3-phosphooxypyruvate + L-glutamate [RHEA:14329]

Pathway: pyridoxine 5'-phosphate biosynthesis (cofactor biosynthesis) in Vidua macroura.
